Organism: Meloidogyne hapla. Proteins placed by automatic annotation (unreviewed entries).

Sub-pathway: CTP from cytidine
Step 1 of 3: uridine/cytidine kinase (EC 2.7.1.48). Genes: A0A1I8BB19, A0A1I8BWE4
  uridine + ATP = UMP + ADP + H(+) [RHEA:16825]
  cytidine + ATP = CMP + ADP + H(+) [RHEA:24674]

Pathway: CTP biosynthesis via salvage pathway (pyrimidine metabolism) in Meloidogyne hapla.
